Organism: Lupinus albus
Source: MapMan bin assignment (PLAZA 5.0)

S-adenosyl methionine decarboxylase (8):
Lalb_Chr15g0087221, Lalb_Chr12g0196351, Lalb_Chr10g0099461, Lalb_Chr17g0336671, Lalb_Chr21g0318061, Lalb_Chr17g0341701, Lalb_Chr04g0255271, Lalb_Chr13g0304011

Synthase (4):
Lalb_Chr05g0216941, Lalb_Chr05g0227831, Lalb_Chr09g0326391, Lalb_Chr16g0382321

Spermine synthase (1):
Lalb_Chr11g0066701

Thermospermine synthase (4):
Lalb_Chr11g0063311, Lalb_Chr24g0393621, Lalb_Chr02g0140551, Lalb_Chr14g0375561

MapMan bin: Polyamine metabolism > spermidine biosynthesis
Identifier: 8.2
Parent bin: Polyamine metabolism
Child terms with annotated genes: Polyamine metabolism > spermidine biosynthesis > S-adenosyl methionine decarboxylase (8); Polyamine metabolism > spermidine biosynthesis > spermidine synthase (4); Polyamine metabolism > spermidine biosynthesis > spermine synthase (1); Polyamine metabolism > spermidine biosynthesis > thermospermine synthase (4)
